Organism: Limosilactobacillus mucosae LM1. Proteins placed by automatic annotation (unreviewed entries).

Sub-pathway: CO(2) and NH(3) from carbamoyl phosphate
Step 1 of 1: carbamate kinase (EC 2.7.2.2). Genes: LBLM1_10650 (A0A0D4CMR5)
  hydrogencarbonate + NH4(+) + ATP = carbamoyl phosphate + ADP + H2O + H(+) [RHEA:10152]

Pathway: carbamoyl phosphate degradation (metabolic intermediate metabolism) in Limosilactobacillus mucosae LM1.
